# Porphyrin metabolism - Echinococcus granulosus (hydatid tapeworm)
KEGG pathway egl00860
Organism: Echinococcus granulosus (hydatid tapeworm) (Eukaryotes > Animals > other Protostomes > Flatworms)
Genes are placed on KEGG's reference pathway by orthology. The organism may not use every step.
Only part of this genome's gene assignments is listed here.
Class: Metabolism > Metabolism of cofactors and vitamins

Heme biosynthesis, plants and bacteria, glutamate => heme (module M00121, partly present):
1) L-Glutamate => L-Glutamyl-tRNA(Glu). tRNA(Glu) + L-Glutamate + ATP <=> L-Glutamyl-tRNA(Glu) + Diphosphate + AMP (R05578, EC 6.1.1.17). Catalysed by glutamyl-tRNA synthetase: EGR_00614; bifunctional glutamyl/prolyl-tRNA synthetase: EGR_07317.
2) L-Glutamyl-tRNA(Glu) => (S)-4-Amino-5-oxopentanoate. Reaction R04109.
3) (S)-4-Amino-5-oxopentanoate => 5-Aminolevulinate. Reaction R02272.
4) 5-Aminolevulinate => Porphobilinogen. 2 5-Aminolevulinate <=> Porphobilinogen + 2 H2O (R00036, EC 4.2.1.24). Catalysed by porphobilinogen synthase: EGR_01040.
5) Porphobilinogen => Hydroxymethylbilane. 4 Porphobilinogen + H2O <=> Hydroxymethylbilane + 4 Ammonia (R00084, EC 2.5.1.61). Catalysed by hydroxymethylbilane synthase: EGR_01214.
6) Hydroxymethylbilane => Uroporphyrinogen III. Reaction R03165.
7) Uroporphyrinogen III => Coproporphyrinogen III. Uroporphyrinogen III <=> Coproporphyrinogen III + 4 CO2 (R03197, EC 4.1.1.37). Catalysed by uroporphyrinogen decarboxylase: EGR_01235.
8) Coproporphyrinogen III => Protoporphyrinogen IX. Coproporphyrinogen III + Oxygen <=> Protoporphyrinogen IX + 2 CO2 + 2 H2O (R03220, EC 1.3.3.3). Catalysed by coproporphyrinogen III oxidase: EGR_09498.
9) Protoporphyrinogen IX => Protoporphyrin. Protoporphyrinogen IX + 3 Oxygen <=> Protoporphyrin + 3 Hydrogen peroxide (R03222, EC 1.3.3.4). Catalysed by protoporphyrinogen/coproporphyrinogen III oxidase: EGR_03346.
10) Protoporphyrin => Heme. Protoporphyrin + Fe2+ <=> Heme + 2 H+ (R00310, EC 4.98.1.1). Catalysed by protoporphyrin/coproporphyrin ferrochelatase: EGR_04194.

Heme biosynthesis, bacteria, glutamyl-tRNA => coproporphyrin III => heme (module M00926, partly present):
1) L-Glutamyl-tRNA(Glu) => (S)-4-Amino-5-oxopentanoate. Reaction R04109.
2) (S)-4-Amino-5-oxopentanoate => 5-Aminolevulinate. Reaction R02272.
3) 5-Aminolevulinate => Porphobilinogen. Reaction R00036 (EGR_01040), as in step 4 of module M00121.
4) Porphobilinogen => Hydroxymethylbilane. Reaction R00084 (EGR_01214), as in step 5 of module M00121.
5) Hydroxymethylbilane => Uroporphyrinogen III. Reaction R03165.
6) Uroporphyrinogen III => Coproporphyrinogen III. Reaction R03197 (EGR_01235), as in step 7 of module M00121.
7) Coproporphyrinogen III => Coproporphyrin III. Coproporphyrinogen III + 3 Oxygen <=> Coproporphyrin III + 3 Hydrogen peroxide (R04178, EC 1.3.3.15). Catalysed by protoporphyrinogen/coproporphyrinogen III oxidase: EGR_03346.
8) Coproporphyrin III => Fe-coproporphyrin III. Fe-coproporphyrin III + 2 H+ <=> Coproporphyrin III + Fe2+ (R11329, EC 4.99.1.9). Catalysed by protoporphyrin/coproporphyrin ferrochelatase: EGR_04194.
9) Fe-coproporphyrin III => Heme. Reaction R11522.

Further reactions:
- Glycine => 5-Aminolevulinate. Succinyl-CoA + Glycine <=> 5-Aminolevulinate + CoA + CO2 (R00830, EC 2.3.1.37). Catalysed by 5-aminolevulinate synthase: EGR_09147.
- Uroporphyrinogen I => Coproporphyrinogen I. Uroporphyrinogen I <=> Coproporphyrinogen I + 4 CO2 (R04972, EC 4.1.1.37). Catalysed by uroporphyrinogen decarboxylase: EGR_01235.
- Fe2+ => Fe3+. Oxygen + 4 Fe2+ + 4 H+ <=> 4 Fe3+ + 2 H2O (R00078, EC 1.16.3.1). Catalysed by ferritin heavy chain: EGR_09055; frataxin: EGR_07948.
- Heme => Cytochrome c. Cytochrome c <=> Apocytochrome c + Heme (R02480, EC 4.4.1.17). Catalysed by cytochrome c heme-lyase: EGR_02170.
- Heme => Heme O. Heme + H2O + trans,trans-Farnesyl diphosphate <=> Heme O + Diphosphate (R07411, EC 2.5.1.141). Catalysed by heme o synthase: EGR_05157.
- Heme O => Heme A. Heme O + H2O + 2 Acceptor <=> Heme A + 2 Reduced acceptor (R07412, EC 1.17.99.9). Catalysed by heme a synthase: EGR_02492.
